# Ribosome - Microbacterium protaetiae
KEGG pathway mprt03010
Organism: Microbacterium protaetiae (Prokaryotes > Bacteria > Actinomycetota > Microbacterium)
The steps and any description are KEGG's general ones. This genome's genes are matched to them by orthology.
Class: Genetic Information Processing > Translation

Genes:
* ET475_02935: 16S ribosomal RNA [K01977]
* ET475_13175: 16S ribosomal RNA [K01977]
* ET475_02930: 23S ribosomal RNA [K01980]
* ET475_13180: 23S ribosomal RNA [K01980]
* rrf (ET475_02925): 5S ribosomal RNA [K01985]
* rrf (ET475_13185): 5S ribosomal RNA [K01985]
* ET475_17350: 30S ribosomal protein S1 [K02945]
* rpsB (ET475_15010): 30S ribosomal protein S2 [K02967]
* ET475_02880: 30S ribosomal protein S3 [K02982]
* ET475_15595: 30S ribosomal protein S4 [K02986]
* ET475_02830: 30S ribosomal protein S5 [K02988]
* ET475_06450: 30S ribosomal protein S6 [K02990]
* ET475_09735: 30S ribosomal protein S7 [K02992]
* ET475_02845: 30S ribosomal protein S8 [K02994]
* ET475_02740: 30S ribosomal protein S9 [K02996]
* ET475_02915: 30S ribosomal protein S10 [K02946]
* ET475_02780: 30S ribosomal protein S11 [K02948]
* ET475_09730: 30S ribosomal protein S12 [K02950]
* ET475_02785: 30S ribosomal protein S13 [K02952]
* ET475_05445: 30S ribosomal protein S14 [K02954]
* ET475_12795: 30S ribosomal protein S15 [K02956]
* ET475_14890: 30S ribosomal protein S16 [K02959]
* ET475_02865: 30S ribosomal protein S17 [K02961]
* rpsR (ET475_06440): 30S ribosomal protein S18 [K02963]
* ET475_02890: 30S ribosomal protein S19 [K02965]
* ET475_16225: 30S ribosomal protein S20 [K02968]
* ET475_11320: 50S ribosomal protein L1 [K02863]
* ET475_02895: 50S ribosomal protein L2 [K02886]
* ET475_02910: 50S ribosomal protein L3 [K02906]
* ET475_02905: 50S ribosomal protein L4 [K02926]
* ET475_02850: 50S ribosomal protein L5 [K02931]
* ET475_02840: 50S ribosomal protein L6 [K02933]
* ET475_06435: 50S ribosomal protein L9 [K02939]
* ET475_11390: 50S ribosomal protein L10 [K02864]
* rplK (ET475_11315): 50S ribosomal protein L11 [K02867]
* ET475_11395: 50S ribosomal protein L7/L12 [K02935]
* ET475_02745: 50S ribosomal protein L13 [K02871]
* ET475_02860: 50S ribosomal protein L14 [K02874]
* ET475_02820: 50S ribosomal protein L15 [K02876]
* ET475_02875: 50S ribosomal protein L16 [K02878]
* ET475_02770: 50S ribosomal protein L17 [K02879]
* ET475_02835: 50S ribosomal protein L18 [K02881]
* ET475_14965: 50S ribosomal protein L19 [K02884]
* ET475_13065: 50S ribosomal protein L20 [K02887]
* rplU (ET475_16635): 50S ribosomal protein L21 [K02888]
* ET475_02885: 50S ribosomal protein L22 [K02890]
* ET475_02900: 50S ribosomal protein L23 [K02892]
* ET475_02855: 50S ribosomal protein L24 [K02895]
* ET475_13440: 50S ribosomal protein L25/general stress protein Ctc [K02897]
* ET475_16630: 50S ribosomal protein L27 [K02899]
* rpmB (ET475_05455): 50S ribosomal protein L28 [K02902]
* ET475_02870: 50S ribosomal protein L29 [K02904]
* ET475_02825: 50S ribosomal protein L30 [K02907]
* ET475_17075: type
* rpmF (ET475_14810): 50S ribosomal protein L32 [K02911]
* rpmG (ET475_05450): 50S ribosomal protein L33 [K02913]
* ET475_06665: 50S ribosomal protein L34 [K02914]
* ET475_13060: 50S ribosomal protein L35 [K02916]
* ET475_02790: 50S ribosomal protein L36 [K02919]
